# Ascorbate and aldarate metabolism - Spodoptera litura (tobacco cutworm)
KEGG pathway sliu00053
Organism: Spodoptera litura (tobacco cutworm) (Eukaryotes > Animals > Insects > Lepidoptera)
Genes are placed on KEGG's reference pathway by orthology. The organism may not use every step.
Class: Metabolism > Carbohydrate metabolism

[Ascorbate biosynthesis, animals, glucose-1P => ascorbate (module M00129, partly present)]
(1) D-Glucose 1-phosphate => UDP-glucose. UTP + D-Glucose 1-phosphate <=> Diphosphate + UDP-glucose (R00289, EC 2.7.7.9). Catalysed by UTP--glucose-1-phosphate uridylyltransferase: UGP (111348683).
(2) UDP-glucose => UDP-glucuronate. UDP-glucose + H2O + 2 NAD+ <=> UDP-glucuronate + 2 NADH + 2 H+ (R00286, EC 1.1.1.22). Catalysed by UDPglucose 6-dehydrogenase: sgl (111362689).
(3) UDP-glucuronate <=> beta-D-Glucuronoside. UDP-glucuronate + ROH <=> UDP + beta-D-Glucuronoside (R01383, EC 2.4.1.17). Catalysed by glucuronosyltransferase: 111347869, 111347870, UGT46A2 (111348294), 111348316, 111348789, 111348803, 111348848, 111348859, 111348860, 111348863, 111348883, 111348884, 111348925, 111349001, 111349042, Ugt2 (111350522), UGT47A1 (111350598), 111351433, 111351448, UGT48C1 (111352124), 111355676, 111355746, 111355824, UGT42B1 (111356605), UGT43B1 (111356606), 111356736, UGT44A1 (111356751), 111363949, 111364507, 111364508, 111364509, 111364510, 111364511, 111364512, 111364513, 111364537, 111364538, 111364541, 111364771, 111364777, 111364779, 111364812, 111364813.
(4) beta-D-Glucuronoside => D-Glucuronate. H2O + beta-D-Glucuronoside <=> D-Glucuronate + Alcohol (R01478, EC 3.2.1.31). Catalysed by beta-glucuronidase: 111347769.
(5) D-Glucuronate <=> L-Gulonate. L-Gulonate + NADP+ <=> D-Glucuronate + NADPH + H+ (R01481, EC 1.1.1.2). Catalysed by alcohol dehydrogenase (NADP+): 111350459.
(6) L-Gulonate <=> L-Gulono-1,4-lactone. L-Gulono-1,4-lactone + H2O <=> L-Gulonate (R02933, EC 3.1.1.17). Catalysed by gluconolactonase: LOC111348701 (111348701), LOC111357502 (111357502).
(7) L-Gulono-1,4-lactone => Ascorbate. Reaction R03184 then R00647 or R10053. No gene is listed for this step.

[Further reactions]
- myo-Inositol => D-Glucuronate. myo-Inositol + Oxygen <=> D-Glucuronate + H2O (R01184, EC 1.13.99.1). Catalysed by inositol oxygenase: 111360397, 111360446.
- UDP-glucuronate => D-Glucuronate. UDP-glucuronate + H2O <=> UDP + D-Glucuronate (R08615, EC 2.4.1.17). Catalysed by glucuronosyltransferase: 111347869, 111347870, UGT46A2, 111348316, 111348789, 111348803, 111348848, 111348859, 111348860, 111348863, 111348883, 111348884, 111348925, 111349001, 111349042, Ugt2, UGT47A1, 111351433, 111351448, UGT48C1, 111355676, 111355746, 111355824, UGT42B1, UGT43B1, 111356736, UGT44A1, 111363949, 111364507, 111364508, 111364509, 111364510, 111364511, 111364512, 111364513, 111364537, 111364538, 111364541, 111364771, 111364777, 111364779, 111364812, 111364813.
- D-Glucuronolactone <=> D-Glucarate. D-Glucuronolactone + NAD+ + 2 H2O <=> D-Glucarate + NADH + H+ (R02957, EC 1.2.1.3). Catalysed by aldehyde dehydrogenase (NAD+): 111348281, 111348354, Aldh (111355129); aldehyde dehydrogenase family 7 member A1: Aldh7A1 (111351708).
- 2,5-Dioxopentanoate <=> 2-Oxoglutarate. 2,5-Dioxopentanoate + NADP+ + H2O <=> 2-Oxoglutarate + NADPH + H+ (R00264, EC 1.2.1.3). Catalysed by aldehyde dehydrogenase (NAD+): 111348281, 111348354, Aldh.
